Organism: Acidianus hospitalis W1. Proteins placed by automatic annotation (unreviewed entries).

Sub-pathway: (R)-mevalonate from acetyl-CoA
Step 3 of 3: hydroxymethylglutaryl-CoA reductase (NADPH) (EC 1.1.1.34). Genes: Ahos_1305 (F4B480)
  (R)-mevalonate + 2 NADP(+) + CoA = (3S)-3-hydroxy-3-methylglutaryl-CoA + 2 NADPH + 2 H(+) [RHEA:15989]

Pathway: (R)-mevalonate biosynthesis (metabolic intermediate biosynthesis) in Acidianus hospitalis W1.
